# Terpenoid backbone biosynthesis - Koleobacter methoxysyntrophicus
KEGG pathway kme00900
Organism: Koleobacter methoxysyntrophicus (Prokaryotes > Bacteria > Clostridia > Koleobacter)
Projected from a reference pathway through KEGG orthologs, so not all of it need apply to this organism.
Class: Metabolism > Metabolism of terpenoids and polyketides

## C5 isoprenoid biosynthesis, non-mevalonate pathway (module M00096, complete in this genome)
Step 1: D-Glyceraldehyde 3-phosphate + Pyruvate <=> 1-Deoxy-D-xylulose 5-phosphate. Pyruvate + D-Glyceraldehyde 3-phosphate <=> 1-Deoxy-D-xylulose 5-phosphate + CO2 (R05636, EC 2.2.1.7). Catalysed by 1-deoxy-D-xylulose-5-phosphate synthase: dxs_1 (H0A61_02446).
Step 2: 1-Deoxy-D-xylulose 5-phosphate => 2-C-Methyl-D-erythritol 4-phosphate. 2-C-Methyl-D-erythritol 4-phosphate + NADP+ <=> 1-Deoxy-D-xylulose 5-phosphate + NADPH + H+ (R05688, EC 1.1.1.267). Catalysed by 1-deoxy-D-xylulose-5-phosphate reductoisomerase: dxr (H0A61_02306).
Step 3: 2-C-Methyl-D-erythritol 4-phosphate => 4-(Cytidine 5'-diphospho)-2-C-methyl-D-erythritol. 2-C-Methyl-D-erythritol 4-phosphate + CTP <=> 4-(Cytidine 5'-diphospho)-2-C-methyl-D-erythritol + Diphosphate (R05633, EC 2.7.7.60). Catalysed by 2-C-methyl-D-erythritol 4-phosphate cytidylyltransferase: ispD (H0A61_01293).
Step 4: 4-(Cytidine 5'-diphospho)-2-C-methyl-D-erythritol => 2-Phospho-4-(cytidine 5'-diphospho)-2-C-methyl-D-erythritol. 4-(Cytidine 5'-diphospho)-2-C-methyl-D-erythritol + ATP <=> 2-Phospho-4-(cytidine 5'-diphospho)-2-C-methyl-D-erythritol + ADP (R05634, EC 2.7.1.148). Catalysed by 4-diphosphocytidyl-2-C-methyl-D-erythritol kinase: ispE (H0A61_00854).
Step 5: 2-Phospho-4-(cytidine 5'-diphospho)-2-C-methyl-D-erythritol => 2-C-Methyl-D-erythritol 2,4-cyclodiphosphate. 2-Phospho-4-(cytidine 5'-diphospho)-2-C-methyl-D-erythritol <=> 2-C-Methyl-D-erythritol 2,4-cyclodiphosphate + CMP (R05637, EC 4.6.1.12). Catalysed by 2-C-methyl-D-erythritol 2,4-cyclodiphosphate synthase: ispF (H0A61_01294).
Step 6: 2-C-Methyl-D-erythritol 2,4-cyclodiphosphate => 1-Hydroxy-2-methyl-2-butenyl 4-diphosphate. 2-C-Methyl-D-erythritol 2,4-cyclodiphosphate + 2 Reduced ferredoxin <=> 1-Hydroxy-2-methyl-2-butenyl 4-diphosphate + H2O + 2 Oxidized ferredoxin (R08689, EC 1.17.7.1). Catalysed by (E)-4-hydroxy-3-methylbut-2-enyl-diphosphate synthase: ispG (H0A61_02308). Alternatively: 1-Hydroxy-2-methyl-2-butenyl 4-diphosphate + H2O + Oxidized flavodoxin <=> 2-C-Methyl-D-erythritol 2,4-cyclodiphosphate + Reduced flavodoxin (R10859, EC 1.17.7.3). Catalysed by (E)-4-hydroxy-3-methylbut-2-enyl-diphosphate synthase: ispG.
Step 7: 1-Hydroxy-2-methyl-2-butenyl 4-diphosphate => Isopentenyl diphosphate. 1-Hydroxy-2-methyl-2-butenyl 4-diphosphate + 2 Reduced ferredoxin + 2 H+ <=> Isopentenyl diphosphate + 2 Oxidized ferredoxin + H2O (R05884, EC 1.17.7.4). Catalysed by 4-hydroxy-3-methylbut-2-en-1-yl diphosphate reductase: ypfD (H0A61_02515).
Step 8: Isopentenyl diphosphate <=> Dimethylallyl diphosphate (R01123, EC 5.3.3.2). Catalysed by isopentenyl-diphosphate Delta-isomerase: fni (H0A61_02516).

## C10-C20 isoprenoid biosynthesis, bacteria (module M00364, complete in this genome)
Step 1: Dimethylallyl diphosphate + Isopentenyl diphosphate => Geranyl diphosphate. Dimethylallyl diphosphate + Isopentenyl diphosphate <=> Diphosphate + Geranyl diphosphate (R01658, EC 2.5.1.1). Catalysed by geranylgeranyl diphosphate synthase, type II: H0A61_02442.
Step 2: Geranyl diphosphate + Isopentenyl diphosphate => trans,trans-Farnesyl diphosphate. Geranyl diphosphate + Isopentenyl diphosphate <=> Diphosphate + trans,trans-Farnesyl diphosphate (R02003, EC 2.5.1.10). Catalysed by geranylgeranyl diphosphate synthase, type II: H0A61_02442.
Step 3: trans,trans-Farnesyl diphosphate + Isopentenyl diphosphate => Geranylgeranyl diphosphate. trans,trans-Farnesyl diphosphate + Isopentenyl diphosphate <=> Diphosphate + Geranylgeranyl diphosphate (R02061, EC 2.5.1.29). Catalysed by geranylgeranyl diphosphate synthase, type II: H0A61_02442.

## Further reactions
Acetyl-CoA <=> Acetoacetyl-CoA. 2 Acetyl-CoA <=> CoA + Acetoacetyl-CoA (R00238, EC 2.3.1.9). Catalysed by acetyl-CoA C-acetyltransferase: fadA4 (H0A61_00728), thlA_1 (H0A61_01082), thlA_2 (H0A61_01589), thlA_3 (H0A61_01602).
(S)-3-Hydroxy-3-methylglutaryl-CoA <=> (R)-Mevalonate. (R)-Mevalonate + CoA + 2 NAD+ <=> (S)-3-Hydroxy-3-methylglutaryl-CoA + 2 NADH + 2 H+ (R02081, EC 1.1.1.88). Catalysed by hydroxymethylglutaryl-CoA reductase: mvaA (H0A61_01511).
1-Hydroxy-2-methyl-2-butenyl 4-diphosphate => Dimethylallyl diphosphate. Dimethylallyl diphosphate + 2 Oxidized ferredoxin + H2O <=> 1-Hydroxy-2-methyl-2-butenyl 4-diphosphate + 2 Reduced ferredoxin + 2 H+ (R08210, EC 1.17.7.4). Catalysed by 4-hydroxy-3-methylbut-2-en-1-yl diphosphate reductase: ypfD.
trans,trans-Farnesyl diphosphate => di-trans,poly-cis-Undecaprenyl diphosphate. trans,trans-Farnesyl diphosphate + 8 Isopentenyl diphosphate <=> di-trans,poly-cis-Undecaprenyl diphosphate + 8 Diphosphate (R06447, EC 2.5.1.31). Catalysed by undecaprenyl diphosphate synthase: uppS_1 (H0A61_00291), uppS_2 (H0A61_02304).

## Modules complete in this genome
C10-C20 isoprenoid biosynthesis, bacteria (M00364)
C5 isoprenoid biosynthesis, non-mevalonate pathway (M00096)
